DUMP biosynthesis in Tenacibaculum gallaicum

Class: Pyrimidine metabolism. Proteins placed by automatic annotation (unreviewed entries).

Sub-pathway: dUMP from dCTP (dUTP route)
Step 2 of 2: dUTP diphosphatase (EC 3.6.1.23). Genes: dut (C7448_101344, A0A3E0IC33)
  dUTP + H2O = dUMP + diphosphate + H(+) [RHEA:10248]
